Mycolic acid biosynthesis - Aggregatimonas sangjinii
KEGG pathway asag00074
Organism: Aggregatimonas sangjinii (Prokaryotes > Bacteria > Bacteroidota > Aggregatimonas)
The steps and any description are KEGG's general ones. This genome's genes are matched to them by orthology.
Class: Metabolism > Lipid metabolism

Mycolic acids are alpha-alkyl, beta-hydroxy long-chain fatty acids, which are essential components of the cell walls of mycobacteria and related bacteria such as Nocardia and Rhodococcus. The structures of mycolic acids are composed of a meromycolic chain and an alpha-branch. Functional groups and carbon chain lengths vary depending on the genus, species and strain levels of bacteria. Corynebacteria also synthesize mycolic acids, called corynomycolic acids, which are shorter and less modified than mycobacterial mycolic acids. In mycobacteria, the biosynthetic pathway starts with de novo synthesis and elongation of fatty acids by FAS I and FAS II, respectively. FAS II products undergo further elongation, desaturation and modification to produce meromycolic acids, while carboxylation of very-long-chain acyl-CoA further elongated by FAS I yields carboxyacyl-CoA (alpha-branch). Mycolic beta-ketoester formed by condensation of the activated meromycolic chain and the carboxylated acyl chain, upon reduction, leads to the mature mycolate, TMM (trehalose monomycolate). Mycolyltransferase (Ag85) then catalyzes the transfer of a mycolate from TMM to the cell wall arabinogalactan and to other TMMs to form mAGP and TDM (trehalose dimycolate), respectively.

Reactions
- Malonyl-CoA + Acyl-carrier protein => Malonyl-[acyl-carrier protein]. Malonyl-CoA + Acyl-carrier protein <=> CoA + Malonyl-[acyl-carrier protein] (R01626, EC 2.3.1.39). Catalysed by [acyl-carrier-protein] S-malonyltransferase: fabD (FGM00_14015).

Other genes on the map
- FGM00_07575: acyl carrier protein [K02078]
- FGM00_13170: acyl carrier protein [K02078]
- FGM00_15620: acyl carrier protein [K02078]
- FGM00_15690: acyl carrier protein [K02078]
- FGM00_18725: acyl carrier protein [K02078]
- FGM00_18890: acyl-ACP desaturase [K03921; EC 1.14.19.2, 1.14.19.11, 1.14.19.26]
